DNAH11
Organism: Homo sapiens
Evidence: text mining, prediction, high-throughput screens or automatic expansion of pathway diagrams; not curated as such by hand
Identifier: Q96DT5
Protein name: Dynein axonemal heavy chain 11

Text-mined or predicted regulation:
1. Transcription factors without a cited paper, each regulates transcription of DNAH11: AHR, AR, ARNT, BMAL1, CLOCK, GTF2B, HIF1A, NANOG, NME2, NR3C1, PAX8, PGR, POU4F2, SOX11, SOX2, SPIB, TERF1, XBP1, ZNF217 [ReMap, DoRothEA confidence D]; CEBPA, CTCF, ESR1, FOS, GATA3, HNF4A, STAT1, TFAP2C [PAZAR, DoRothEA confidence D]; FOXA1, GATA2 [PAZAR, ReMap, DoRothEA confidence B]; HOXB13 [HOCOMOCO, ReMap, DoRothEA confidence C]